One subsystem of EMBL GEMs Candidimonas nitroreducens SC 089, a genome-scale metabolic model of Candidimonas nitroreducens SC 089: 65 reactions and 90 genes.
The model file names no subsystems; reactions are grouped by the subsystem or pathway that their identifiers have in BiGG, VMH, KEGG or MetaCyc, so a group may be only a fragment of its pathway.

1. 2 Phosphoglycolate transport inout via proton symport
   H+ [extracellular space] + 2-Phosphoglycolate [extracellular space] <=> 2-Phosphoglycolate [cytosol] + H+ [cytosol]

2. Acetoin transport via ABC system
   ATP [cytosol] + H2O [cytosol] + R Acetoin [extracellular space] => ADP [cytosol] + H+ [cytosol] + Phosphate [cytosol] + R Acetoin [cytosol]

3. L-alanine transport via ABC system
   ATP [cytosol] + H2O [cytosol] + L-Alanine [extracellular space] => ADP [cytosol] + L-Alanine [cytosol] + H+ [cytosol] + Phosphate [cytosol]
   Genes: (WP_088601418.1 and WP_088601426.1 and WP_088601427.1 and WP_088601428.1 and WP_088601429.1) or (WP_088603674.1 and WP_088604176.1 and WP_088604177.1 and WP_088604179.1 and WP_088605196.1)

4. L-arabinose transport via proton symport
   L-Arabinose [extracellular space] + H+ [extracellular space] <=> L-Arabinose [cytosol] + H+ [cytosol]
   Genes: WP_088601602.1

5. L-aspartate transport via ABC system, EC 3.6.3.21
   ATP [cytosol] + H2O [cytosol] + L-Aspartate [extracellular space] => ADP [cytosol] + L-Aspartate [cytosol] + H+ [cytosol] + Phosphate [cytosol]
   Genes: WP_088601756.1 and WP_088601757.1 and WP_088601822.1 and WP_088602014.1

6. Butanesulfonate transport via ABC system
   ATP [cytosol] + H2O [cytosol] + Butanesulfonate [extracellular space] => ADP [cytosol] + H+ [cytosol] + Phosphate [cytosol] + Butanesulfonate [cytosol]
   Genes: WP_088602814.1 and WP_088602815.1 and WP_088603518.1

7. Cadminum transport out via antiport
   Cadmium [cytosol] + H+ [extracellular space] + Potassium [extracellular space] => H+ [cytosol] + Potassium [cytosol] + Cadmium [extracellular space]

8. Citrate transport in via Ni complex
   Citrate [extracellular space] + H+ [extracellular space] + Nickel [extracellular space] => Citrate [cytosol] + H+ [cytosol] + Nickel [cytosol]

9. Cobalt (Co+2) transport via diffusion (extracellular to cytoplasm)
   Co2+ [cytosol] <=> Co2+ [extracellular space]
   Genes: WP_088603276.1

10. Chromate transport out via proton antiport
   H+ [extracellular space] + Chromate [cytosol] => H+ [cytosol] + Chromate [extracellular space]
   Genes: WP_088603033.1

11. Crotonobetaine transport in via ABC system
   ATP [cytosol] + H2O [cytosol] + Crotonobetaine [extracellular space] => ADP [cytosol] + Crotonobetaine [cytosol] + H+ [cytosol] + Phosphate [cytosol]

12. Copper export via ATPase, EC 3.6.3.4
   ATP [cytosol] + Cu2+ [cytosol] + H2O [cytosol] => ADP [cytosol] + H+ [cytosol] + Phosphate [cytosol] + Cu2+ [extracellular space]
   Genes: WP_088602775.1

13. Diacetyl transport out via proton antiport
   H+ [extracellular space] + Diacetyl [cytosol] => H+ [cytosol] + Diacetyl [extracellular space]

14. Ethanesulfonate transport via ABC system
   ATP [cytosol] + H2O [cytosol] + Ethanesulfonate [extracellular space] => ADP [cytosol] + H+ [cytosol] + Phosphate [cytosol] + Ethanesulfonate [cytosol]
   Genes: WP_088602814.1 and WP_088602815.1 and WP_088603518.1

15. Iron (II) transport via ABC system
   ATP [cytosol] + H2O [cytosol] + Fe2+ [extracellular space] => ADP [cytosol] + Fe2+ [cytosol] + H+ [cytosol] + Phosphate [cytosol]
   Genes: WP_088604288.1 or (WP_088603026.1 and WP_088604639.1) or (WP_088601904.1 and WP_088604978.1 and WP_088604979.1)

16. Iron (III) transport via ABC system, EC 3.6.3.30
   ATP [cytosol] + H2O [cytosol] + Fe3+ [extracellular space] => ADP [cytosol] + Fe3+ [cytosol] + H+ [cytosol] + Phosphate [cytosol]
   Genes: WP_088603026.1 and WP_088604639.1

17. Ferric iron uptake, plasma membrane
   Fe3+ [extracellular space] => Fe3+ [cytosol]
   Genes: WP_088601532.1 or (WP_088601475.1 and WP_088601999.1 and WP_088602000.1)

18. D-fructose transport via PEP:Pyr PTS
   Phosphoenolpyruvate [cytosol] + D-Fructose [extracellular space] => D-Fructose 1-phosphate [cytosol] + Pyruvate [cytosol]
   Genes: WP_088603771.1

19. Galactarate transport in via proton symport
   H+ [extracellular space] + D Galactarate [extracellular space] => H+ [cytosol] + D Galactarate [cytosol]

20. D galactose transport in via proton symport
   D-Galactose [extracellular space] + H+ [extracellular space] => D-Galactose [cytosol] + H+ [cytosol]
   Genes: WP_088601602.1

21. D-galacturonate transport via proton symport, reversible
   D-Galacturonate [extracellular space] + H+ [extracellular space] <=> D-Galacturonate [cytosol] + H+ [cytosol]
   Genes: WP_088602574.1 or WP_088603043.1

22. D-glucose transport via ABC system, EC 3.6.3.17
   ATP [cytosol] + H2O [cytosol] + D-Glucose [extracellular space] => ADP [cytosol] + D-Glucose [cytosol] + H+ [cytosol] + Phosphate [cytosol]
   Genes: WP_088604762.1 and WP_088604763.1 and WP_088604764.1

23. D-glucuronate transport via proton symport, reversible
   D-Glucuronate [extracellular space] + H+ [extracellular space] <=> D-Glucuronate [cytosol] + H+ [cytosol]
   Genes: WP_088602574.1 or WP_088603043.1

24. L-glutamine transport via ABC system, EC 3.6.3.21
   ATP [cytosol] + H2O [cytosol] + L-Glutamine [extracellular space] => ADP [cytosol] + L-Glutamine [cytosol] + H+ [cytosol] + Phosphate [cytosol]
   Genes: (WP_088602276.1 and WP_088604070.1 and WP_088604341.1) or (WP_088605683.1 and WP_088605684.1 and WP_088605685.1) or (WP_088601493.1 and WP_088601495.1 and WP_088605358.1 and WP_088605685.1)

25. L-glutamate transport via ABC system, EC 3.6.3.21
   ATP [cytosol] + H2O [cytosol] + L-Glutamate [extracellular space] => ADP [cytosol] + L-Glutamate [cytosol] + H+ [cytosol] + Phosphate [cytosol]
   Genes: (WP_088605684.1 and WP_088605685.1) or (WP_088601756.1 and WP_088601757.1 and WP_088601822.1 and WP_088602014.1)

26. Glycine transport via ABC system
   ATP [cytosol] + H2O [cytosol] + Glycine [periplasm] => ADP [cytosol] + Glycine [cytosol] + H+ [cytosol] + Phosphate [cytosol]
   Genes: WP_088603787.1 and WP_088603788.1 and WP_088604024.1 and WP_088604342.1

27. Glycine betaine transport via proton symport, reversible
   Glycine betaine [extracellular space] + H+ [extracellular space] <=> Glycine betaine [cytosol] + H+ [cytosol]

28. Sn-Glycerol 3-phosphate transport via ABC system, EC 3.6.3.20
   ATP [cytosol] + H2O [cytosol] + Glycerol 3-phosphate [extracellular space] => ADP [cytosol] + Glycerol 3-phosphate [cytosol] + H+ [cytosol] + Phosphate [cytosol]
   Genes: (WP_088604919.1 and WP_088604920.1 and WP_088604961.1) or (WP_088601423.1 and WP_088601424.1 and WP_088601460.1 and WP_088601463.1)

29. Hexadecanoate transport via proton symport
   H+ [periplasm] + Hexadecanoate (n-C16:0) [periplasm] => H+ [cytosol] + Hexadecanoate (n-C16:0) [cytosol]
   Genes: WP_088601861.1

30. Hexanesulfonate transport via ABC system
   ATP [cytosol] + H2O [cytosol] + Hexanesulfonate [extracellular space] => ADP [cytosol] + H+ [cytosol] + Phosphate [cytosol] + Hexanesulfonate [cytosol]
   Genes: WP_088602814.1 and WP_088602815.1 and WP_088603518.1

31. L-histidine transport via ABC system, EC 3.6.3.21
   ATP [cytosol] + H2O [cytosol] + L-Histidine [extracellular space] => ADP [cytosol] + H+ [cytosol] + L-Histidine [cytosol] + Phosphate [cytosol]
   Genes: WP_088604455.1 and WP_088604456.1 and WP_088604457.1 and WP_088604671.1

32. Ydroxyphenylacetate transport in via proton symporter
   H+ [extracellular space] + 4-Hydroxyphenylacetate [extracellular space] <=> H+ [cytosol] + 4-Hydroxyphenylacetate [cytosol]
   Genes: WP_088605630.1

33. L-isoleucine transport via ABC system
   ATP [cytosol] + H2O [cytosol] + L-Isoleucine [extracellular space] => ADP [cytosol] + H+ [cytosol] + L-Isoleucine [cytosol] + Phosphate [cytosol]
   Genes: (WP_088601418.1 and WP_088601426.1 and WP_088601427.1 and WP_088601428.1 and WP_088601429.1) or (WP_088603674.1 and WP_088604176.1 and WP_088604177.1 and WP_088604179.1 and WP_088605196.1)

34. Inositol transport in via proton symport
   H+ [extracellular space] + Myo-Inositol [extracellular space] <=> H+ [cytosol] + Myo-Inositol [cytosol]

35. Isethionate transport via ABC system
   ATP [cytosol] + H2O [cytosol] + Isethionate [extracellular space] => ADP [cytosol] + H+ [cytosol] + Phosphate [cytosol] + Isethionate [cytosol]
   Genes: WP_088602814.1 and WP_088602815.1 and WP_088603518.1

36. L-leucine transport via ABC system
   ATP [cytosol] + H2O [cytosol] + L-Leucine [extracellular space] => ADP [cytosol] + H+ [cytosol] + L-Leucine [cytosol] + Phosphate [cytosol]
   Genes: (WP_088601418.1 and WP_088601426.1 and WP_088601427.1 and WP_088601428.1 and WP_088601429.1) or (WP_088603674.1 and WP_088604176.1 and WP_088604177.1 and WP_088604179.1 and WP_088605196.1)

37. L LACt3
   L-Lactate [cytosol] + H+ [extracellular space] => H+ [cytosol] + L-Lactate [extracellular space]
   Genes: WP_088602252.1

38. L lysine transport out via proton antiport reversible
   L-Lysine [cytosol] + H+ [extracellular space] => H+ [cytosol] + L-Lysine [extracellular space]
   Genes: WP_088602363.1

39. Maltose transport via ABC system, EC 3.6.3.19
   ATP [cytosol] + H2O [cytosol] + Maltose [extracellular space] => ADP [cytosol] + H+ [cytosol] + Maltose [cytosol] + Phosphate [cytosol]
   Genes: WP_088604762.1 and WP_088604763.1 and WP_088604764.1

40. MALTHPabc
   ATP [cytosol] + H2O [cytosol] + Maltoheptaose [extracellular space] => ADP [cytosol] + H+ [cytosol] + Maltoheptaose [cytosol] + Phosphate [cytosol]
   Genes: WP_088604762.1 and WP_088604763.1 and WP_088604764.1

41. D-mannose transport via PEP:Pyr PTS
   Phosphoenolpyruvate [cytosol] + D-Mannose [extracellular space] => D-Mannose 6-phosphate [cytosol] + Pyruvate [cytosol]
   Genes: WP_088603771.1 or (WP_088603771.1 and WP_088605665.1 and WP_088605710.1)

42. Magnesium transport in/out via permease (no H+)
   Magnesium [extracellular space] => Magnesium [cytosol]
   Genes: WP_088603276.1 or WP_088603609.1

43. Manganese transport via ABC system, EC 3.6.3.35
   ATP [cytosol] + H2O [cytosol] + Mn2+ [extracellular space] => ADP [cytosol] + H+ [cytosol] + Mn2+ [cytosol] + Phosphate [cytosol]
   Genes: WP_088601488.1

44. Manganese transport in via proton symport
   H+ [extracellular space] + Mn2+ [extracellular space] => H+ [cytosol] + Mn2+ [cytosol]
   Genes: WP_088604368.1

45. Molybdate transport via ABC system, EC 3.6.3.29
   ATP [cytosol] + H2O [cytosol] + Molybdate [extracellular space] => ADP [cytosol] + H+ [cytosol] + Molybdate [cytosol] + Phosphate [cytosol]
   Genes: WP_088603525.1 and WP_088603526.1 and WP_088603527.1 and WP_088603660.1

46. Methanesulfonate transport via ABC system
   ATP [cytosol] + H2O [cytosol] + Methanesulfonate [extracellular space] => ADP [cytosol] + H+ [cytosol] + Methanesulfonate [cytosol] + Phosphate [cytosol]
   Genes: WP_088602814.1 and WP_088602815.1 and WP_088603518.1

47. O-antigen unit (O5) translocase
   H+ [periplasm] + Undecaprenyl diphosphate galactose-rhamnose-mannose-abequose-acetyl [cytosol] => H+ [cytosol] + Undecaprenyl diphosphate galactose-rhamnose-mannose-abequose-acetyl [periplasm]

48. O-antigen unit (O5) translocase
   Undecaprenyl diphosphate galactose-rhamnose-mannose-abequose-acetyl [periplasm] => Undecaprenyl diphosphate galactose-rhamnose-mannose-abequose-acetyl [extracellular space]

49. Phosphate transport via ABC system, EC 3.6.3.27
   ATP [cytosol] + H2O [cytosol] + Phosphate [extracellular space] => ADP [cytosol] + H+ [cytosol] + 2 Phosphate [cytosol]
   Genes: WP_088603502.1 and WP_088603503.1 and WP_088603504.1 and WP_088603657.1

50. Putrescine transport via ABC system, EC 3.6.3.31
   ATP [cytosol] + H2O [cytosol] + Putrescine [extracellular space] => ADP [cytosol] + H+ [cytosol] + Phosphate [cytosol] + Putrescine [cytosol]
   Genes: WP_088605384.1 and WP_088605385.1 and WP_088605386.1 and WP_088605387.1

51. QUINtex
   Quinate [extracellular space] <=> Quinate [periplasm]
   Genes: WP_088601474.1

52. D-ribose transport via ABC system, EC 3.6.3.17
   ATP [cytosol] + H2O [cytosol] + D-Ribose [extracellular space] => ADP [cytosol] + H+ [cytosol] + Phosphate [cytosol] + D-Ribose [cytosol]
   Genes: WP_088604762.1 and WP_088604763.1 and WP_088604764.1

53. SKMt2
   H+ [extracellular space] + Shikimate [extracellular space] <=> H+ [cytosol] + Shikimate [cytosol]
   Genes: WP_088604501.1

54. Sulfur diffusion
   Sulfur [extracellular space] <=> Sulfur [cytosol]
   Genes: none (spontaneous)

55. Sulfoacetate transport via ABC system
   ATP [cytosol] + H2O [cytosol] + Sulfoacetate [extracellular space] => ADP [cytosol] + H+ [cytosol] + Phosphate [cytosol] + Sulfoacetate [cytosol]
   Genes: WP_088602814.1 and WP_088602815.1 and WP_088603518.1

56. Sulfate transport via ABC system, EC 3.6.3.25
   ATP [cytosol] + H2O [cytosol] + Sulfate [extracellular space] => ADP [cytosol] + H+ [cytosol] + Phosphate [cytosol] + Sulfate [cytosol]
   Genes: WP_088603525.1 and WP_088603526.1 and WP_088603527.1 and WP_088603660.1

57. Taurine transport via ABC system, EC 3.6.3.36
   ATP [cytosol] + H2O [cytosol] + Taurine [extracellular space] => ADP [cytosol] + H+ [cytosol] + Phosphate [cytosol] + Taurine [cytosol]
   Genes: (WP_088602814.1 and WP_088602815.1 and WP_088603518.1) or (WP_088603446.1 and WP_088603447.1 and WP_088603650.1)

58. Trehalose  transport via ABC system
   ATP [cytosol] + H2O [cytosol] + Trehalose [extracellular space] => ADP [cytosol] + H+ [cytosol] + Phosphate [cytosol] + Trehalose [cytosol]
   Genes: WP_088604762.1 and WP_088604763.1 and WP_088604764.1

59. Thiosulfate transport via ABC system, EC 3.6.3.25
   ATP [cytosol] + H2O [cytosol] + Thiosulfate [extracellular space] => ADP [cytosol] + H+ [cytosol] + Phosphate [cytosol] + Thiosulfate [cytosol]
   Genes: WP_088603525.1 and WP_088603526.1 and WP_088603527.1 and WP_088603660.1

60. Uracil transport in via proton symport
   H+ [extracellular space] + Uracil [extracellular space] => H+ [cytosol] + Uracil [cytosol]
   Genes: WP_088603514.1

61. L-valine transport via ABC system
   ATP [cytosol] + H2O [cytosol] + L-Valine [extracellular space] => ADP [cytosol] + H+ [cytosol] + Phosphate [cytosol] + L-Valine [cytosol]
   Genes: (WP_088601418.1 and WP_088601426.1 and WP_088601427.1 and WP_088601428.1 and WP_088601429.1) or (WP_088603674.1 and WP_088604176.1 and WP_088604177.1 and WP_088604179.1 and WP_088605196.1)

62. Xanthine transport in via proton symport
   H+ [extracellular space] + Xanthine [extracellular space] => H+ [cytosol] + Xanthine [cytosol]
   Genes: WP_088602297.1 or WP_088603168.1

63. D-xylose transport via ABC system
   ATP [cytosol] + H2O [cytosol] + D-Xylose [extracellular space] => ADP [cytosol] + H+ [cytosol] + Phosphate [cytosol] + D-Xylose [cytosol]
   Genes: WP_088604762.1 and WP_088604763.1 and WP_088604764.1

64. D-xylose transport in via proton symport
   H+ [extracellular space] + D-Xylose [extracellular space] => H+ [cytosol] + D-Xylose [cytosol]
   Genes: WP_088601602.1

65. Zinc transport via ABC system, EC 3.6.3.5
   ATP [cytosol] + H2O [cytosol] + Zinc [extracellular space] => ADP [cytosol] + H+ [cytosol] + Phosphate [cytosol] + Zinc [cytosol]
   Genes: WP_088601488.1

Subsystem: Transport